# Pentose phosphate pathway - Shewanella sp. FDAARGOS_354
KEGG pathway shf00030
Organism: Shewanella sp. FDAARGOS_354 (Prokaryotes > Bacteria > other Gammaproteobacteria > Shewanella)
The steps and any description are KEGG's general ones. This genome's genes are matched to them by orthology.
Class: Metabolism > Carbohydrate metabolism

[Pentose phosphate pathway (Pentose phosphate cycle) (module M00004, complete in this genome)]
(1) beta-D-Glucose 6-phosphate => D-Glucono-1,5-lactone 6-phosphate. beta-D-Glucose 6-phosphate + NADP+ <=> D-Glucono-1,5-lactone 6-phosphate + NADPH + H+ (R02736, EC 1.1.1.363, 1.1.1.49). Catalysed by glucose-6-phosphate 1-dehydrogenase: zwf (CEQ32_05260). Alternatively: beta-D-Glucose 6-phosphate + NAD+ <=> D-Glucono-1,5-lactone 6-phosphate + NADH + H+ (R10907, EC 1.1.1.363). Catalysed by glucose-6-phosphate 1-dehydrogenase: zwf.
(2) D-Glucono-1,5-lactone 6-phosphate => 6-Phospho-D-gluconate. D-Glucono-1,5-lactone 6-phosphate + H2O <=> 6-Phospho-D-gluconate (R02035, EC 3.1.1.31). Catalysed by 6-phosphogluconolactonase: pgl (CEQ32_05255).
(3) 6-Phospho-D-gluconate => D-Ribulose 5-phosphate. 6-Phospho-D-gluconate + NADP+ <=> D-Ribulose 5-phosphate + CO2 + NADPH + H+ (R01528, EC 1.1.1.44). Catalysed by 6-phosphogluconate dehydrogenase: CEQ32_06745. Alternatively: 6-Phospho-D-gluconate + NAD+ <=> D-Ribulose 5-phosphate + CO2 + NADH + H+ (R10221, EC 1.1.1.343). Catalysed by 6-phosphogluconate dehydrogenase: CEQ32_06745.
(4) D-Ribulose 5-phosphate <=> D-Xylulose 5-phosphate (R01529, EC 5.1.3.1). Catalysed by ribulose-phosphate 3-epimerase: CEQ32_17575.
(5) From the product of step 3: D-Ribulose 5-phosphate <=> D-Ribose 5-phosphate. D-Ribose 5-phosphate <=> D-Ribulose 5-phosphate (R01056, EC 5.3.1.6). Catalysed by ribose 5-phosphate isomerase A: CEQ32_10840.
(6) D-Ribose 5-phosphate + D-Xylulose 5-phosphate <=> Sedoheptulose 7-phosphate + D-Glyceraldehyde 3-phosphate. Sedoheptulose 7-phosphate + D-Glyceraldehyde 3-phosphate <=> D-Ribose 5-phosphate + D-Xylulose 5-phosphate (R01641, EC 2.2.1.1). Catalysed by transketolase: CEQ32_00075, CEQ32_00080, tkt (CEQ32_11800).
(7) Sedoheptulose 7-phosphate + D-Glyceraldehyde 3-phosphate <=> D-Erythrose 4-phosphate + D-Fructose 6-phosphate (R08575, EC 2.2.1.2). Catalysed by transaldolase: tal (CEQ32_21460).
(8) D-Erythrose 4-phosphate + D-Xylulose 5-phosphate <=> D-Fructose 6-phosphate + D-Glyceraldehyde 3-phosphate. D-Fructose 6-phosphate + D-Glyceraldehyde 3-phosphate <=> D-Erythrose 4-phosphate + D-Xylulose 5-phosphate (R01067, EC 2.2.1.1). Catalysed by transketolase: CEQ32_00075, CEQ32_00080, tkt.
(9) D-Fructose 6-phosphate <=> alpha-D-Glucose 6-phosphate. alpha-D-Glucose 6-phosphate <=> D-Fructose 6-phosphate (R13199, EC 5.3.1.9). Catalysed by glucose-6-phosphate isomerase: CEQ32_21455.
(10) alpha-D-Glucose 6-phosphate <=> beta-D-Glucose 6-phosphate (R02739, EC 5.3.1.9). Catalysed by glucose-6-phosphate isomerase: CEQ32_21455.

[Entner-Doudoroff pathway, glucose-6P => glyceraldehyde-3P + pyruvate (module M00008, complete in this genome)]
(1) beta-D-Glucose 6-phosphate => D-Glucono-1,5-lactone 6-phosphate. Reaction R02736 (zwf), as in step 1 of module M00004.
(2) D-Glucono-1,5-lactone 6-phosphate => 6-Phospho-D-gluconate. Reaction R02035 (pgl), as in step 2 of module M00004.
(3) 6-Phospho-D-gluconate => 2-Dehydro-3-deoxy-6-phospho-D-gluconate. 6-Phospho-D-gluconate <=> 2-Dehydro-3-deoxy-6-phospho-D-gluconate + H2O (R02036, EC 4.2.1.12). Catalysed by phosphogluconate dehydratase: CEQ32_05250.
(4) 2-Dehydro-3-deoxy-6-phospho-D-gluconate <=> D-Glyceraldehyde 3-phosphate + Pyruvate (R05605, EC 4.1.2.14). Catalysed by 2-dehydro-3-deoxyphosphogluconate aldolase / (4S)-4-hydroxy-2-oxoglutarate aldolase: CEQ32_05245.

[Further reactions]
* D-Fructose 1,6-bisphosphate <=> D-Glyceraldehyde 3-phosphate. D-Fructose 1,6-bisphosphate <=> Glycerone phosphate + D-Glyceraldehyde 3-phosphate (R01068, EC 4.1.2.13). Catalysed by fructose-bisphosphate aldolase, class II: CEQ32_11785.
* D-Ribose 5-phosphate <=> 5-Phospho-alpha-D-ribose 1-diphosphate. ATP + D-Ribose 5-phosphate <=> AMP + 5-Phospho-alpha-D-ribose 1-diphosphate (R01049, EC 2.7.6.1). Catalysed by ribose-phosphate pyrophosphokinase: CEQ32_06355, CEQ32_20270.
* D-Xylulose 5-phosphate => D-Glyceraldehyde 3-phosphate. D-Xylulose 5-phosphate + Orthophosphate <=> Acetyl phosphate + D-Glyceraldehyde 3-phosphate + H2O (R01621, EC 4.1.2.9). Catalysed by xylulose-5-phosphate/fructose-6-phosphate phosphoketolase: CEQ32_21470.
* D-Fructose 1,6-bisphosphate => D-Fructose 6-phosphate. D-Fructose 1,6-bisphosphate + H2O <=> D-Fructose 6-phosphate + Orthophosphate (R00762, EC 3.1.3.11). Catalysed by fructose-1,6-bisphosphatase I: CEQ32_19675.
* alpha-D-Glucose 6-phosphate <=> beta-D-Fructose 6-phosphate (R02740, EC 5.3.1.9). Catalysed by glucose-6-phosphate isomerase: CEQ32_21455.
* D-Ribose <=> D-Ribose 5-phosphate. ATP + D-Ribose <=> ADP + D-Ribose 5-phosphate (R01051, EC 2.7.1.15). Catalysed by ribokinase: CEQ32_12405.
* alpha-D-Ribose 1-phosphate <=> D-Ribose 5-phosphate (R01057, EC 5.4.2.2, 5.4.2.7). Catalysed by phosphoglucomutase: CEQ32_04285; phosphopentomutase: CEQ32_09815.
* 2-Deoxy-D-ribose 1-phosphate <=> 2-Deoxy-D-ribose 5-phosphate (R02749, EC 5.4.2.7). Catalysed by phosphopentomutase: CEQ32_09815.
* 2-Deoxy-D-ribose 5-phosphate <=> D-Glyceraldehyde 3-phosphate. 2-Deoxy-D-ribose 5-phosphate <=> D-Glyceraldehyde 3-phosphate + Acetaldehyde (R01066, EC 4.1.2.4). Catalysed by deoxyribose-phosphate aldolase: CEQ32_09825.
* Deoxyribose <=> 2-Deoxy-D-ribose 5-phosphate. 2-Deoxy-D-ribose 5-phosphate + ADP <=> Deoxyribose + ATP (R02750, EC 2.7.1.15). Catalysed by ribokinase: CEQ32_12405.

[Modules complete in this genome]
* Pentose phosphate pathway (Pentose phosphate cycle) (M00004)
* PRPP biosynthesis, ribose-5P => PRPP (M00005)
* Pentose phosphate pathway, oxidative phase, glucose-6P => ribulose-5P (M00006)
* Pentose phosphate pathway, non-oxidative phase, fructose-6P => ribose-5P (M00007)
* Entner-Doudoroff pathway, glucose-6P => glyceraldehyde-3P + pyruvate (M00008)
